Arginine biosynthesis in Bipolaris sorokiniana
Subsystem of Bipolaris_sorokiniana_COBRApy_compatible (JorgeAEP/JorgeEspejel_MasterThesis), a genome-scale metabolic model of Bipolaris sorokiniana. It holds 23 reactions and 26 genes.

- H2O + 2 ATP + CO2 + Ammonia <=> 2 ADP + Orthophosphate + Carbamoyl phosphate in the system. carbon-dioxide:ammonia ligase (ADP-forming,carbamate-phosphorylating) (EC 6.3.4.16), encoded by COCSADRAFT_78202 or COCSADRAFT_37906. KEGG R00149. Included by getKEGGModelForOrganism (using HMMs)
- H2O + 2 ATP + L-Glutamine + HCO3- <=> 2 ADP + Orthophosphate + L-Glutamate + Carbamoyl phosphate in the system. HCO3-:L-glutamine amido-ligase (ADP-forming, carbamate-phosphorylating) (EC 6.3.5.5), encoded by COCSADRAFT_78202 or COCSADRAFT_37906 or XP_007700786.1. Rhea 18636; KEGG R00575. Included by getKEGGModelForOrganism (using HMMs)
- H2O + NAD+ + L-Glutamate <=> NADH + Ammonia + 2-Oxoglutarate + H+ in the system. L-glutamate:NAD+ oxidoreductase (deaminating) (EC 1.4.1.2, 1.4.1.3, 1.4.1.14), encoded by COCSADRAFT_37268. Rhea 15136; KEGG R00243. Included by getKEGGModelForOrganism (using HMMs)
- H2O + NADP+ + L-Glutamate <=> NADPH + Ammonia + 2-Oxoglutarate + H+ in the system. L-glutamate:NADP+ oxidoreductase (deaminating) (EC 1.4.1.3, 1.4.1.4, 1.4.1.13), encoded by COCSADRAFT_185254 or COCSADRAFT_33300. Rhea 11615; KEGG R00248. Included by getKEGGModelForOrganism (using HMMs)
- 2-Oxoglutarate + L-Alanine <=> Pyruvate + L-Glutamate in the system. L-alanine:2-oxoglutarate aminotransferase (EC 2.6.1.2), encoded by COCSADRAFT_36816. Rhea 19456; KEGG R00258. Included by getKEGGModelForOrganism (using HMMs)
- ATP + Ammonia + L-Glutamate <=> ADP + Orthophosphate + L-Glutamine in the system. L-glutamate:ammonia ligase (ADP-forming) (EC 6.3.1.2), encoded by COCSADRAFT_249815. Rhea 16172; KEGG R00253. Included by getKEGGModelForOrganism (using HMMs)
- H2O + L-Glutamine <=> Ammonia + L-Glutamate in the system. L-glutamine amidohydrolase (EC 1.4.1.13, 1.4.1.14, 1.4.7.1, 2.6.1.85), encoded by COCSADRAFT_78202 or COCSADRAFT_37906 or XP_007700786.1. Rhea 15892; KEGG R00256. Included by getKEGGModelForOrganism (using HMMs)
- Acetyl-CoA + L-Glutamate <=> CoA + N-Acetyl-L-glutamate in the system. acetyl-CoA:L-glutamate N-acetyltransferase (EC 2.3.1.1), encoded by COCSADRAFT_172515 or COCSADRAFT_197324. Rhea 24295; KEGG R00259. Included by getKEGGModelForOrganism (using HMMs)
- L-Glutamate + N-Acetylornithine <=> L-Ornithine + N-Acetyl-L-glutamate in the system. N2-acetyl-L-ornithine:L-glutamate N-acetyltransferase (EC 2.3.1.35), encoded by COCSADRAFT_197324. Rhea 15352; KEGG R02282. Included by getKEGGModelForOrganism (using HMMs)
- H2O + L-Arginine <=> L-Ornithine + Urea in the system. L-arginine amidinohydrolase (EC 3.5.3.1), encoded by COCSADRAFT_295570. Rhea 20572; KEGG R00551. Included by getKEGGModelForOrganism (using HMMs)
- H2O + N-Acetylornithine <=> Acetate + L-Ornithine in the system. N2-acetyl-L-ornithine amidohydrolase (EC 3.5.1.14, 3.5.1.16), encoded by COCSADRAFT_38785 or COCSADRAFT_124136 or COCSADRAFT_349396. Rhea 15944; KEGG R00669. Included by getKEGGModelForOrganism (using HMMs)
- H2O + N-Acetyl-L-citrulline <=> Acetate + L-Citrulline in the system. N-acetyl-L-citrulline amidohydrolase (EC 3.5.1.16), encoded by COCSADRAFT_38785 or COCSADRAFT_124136. Rhea 61095; KEGG R09107. Included by getKEGGModelForOrganism (using HMMs)
- 3 NADPH + 4 Oxygen + 2 L-Arginine + 3 H+ <=> 4 H2O + 3 NADP+ + 2 L-Citrulline + 2 Nitric oxide in the system. L-arginine,NADPH:oxygen oxidoreductase (nitric-oxide-forming) (EC 1.14.13.39), encoded by COCSADRAFT_32554 or COCSADRAFT_200348. Rhea 19900; KEGG R00557. Included by getKEGGModelForOrganism (using HMMs)
- L-Ornithine + Carbamoyl phosphate <=> Orthophosphate + L-Citrulline in the system. carbamoyl-phosphate:L-ornithine carbamoyltransferase (EC 2.1.3.3), encoded by COCSADRAFT_175207. Rhea 19516; KEGG R01398. Included by getKEGGModelForOrganism (using HMMs)
- ATP + L-Aspartate + L-Citrulline <=> Diphosphate + AMP + N-(L-Arginino)succinate in the system. L-citrulline:L-aspartate ligase (AMP-forming) (EC 6.3.4.5), encoded by COCSADRAFT_324343. Rhea 10935; KEGG R01954. Included by getKEGGModelForOrganism (using HMMs)
- N-(L-Arginino)succinate <=> L-Arginine + Fumarate in the system. 2-(Nomega-L-arginino)succinate arginine-lyase (fumarate-forming) (EC 4.3.2.1), encoded by COCSADRAFT_31875. Rhea 24023; KEGG R01086. Included by getKEGGModelForOrganism (using HMMs)
- ATP + Urea + HCO3- <=> ADP + Orthophosphate + Urea-1-carboxylate in the system. urea:carbon-dioxide ligase (ADP-forming) (EC 6.3.4.6), encoded by COCSADRAFT_91374 or COCSADRAFT_193941. Rhea 20899; KEGG R00774. Included by getKEGGModelForOrganism (using HMMs)
- H2O + Urea-1-carboxylate <=> 2 CO2 + 2 Ammonia in the system. urea-1-carboxylate amidohydrolase (EC 3.5.1.54), encoded by COCSADRAFT_91374. Rhea 19032; KEGG R00005. Included by getKEGGModelForOrganism (using HMMs)
- 2 H2O + Urea <=> 2 Ammonia + HCO3- in the system. urea amidohydrolase (EC 3.5.1.5), encoded by COCSADRAFT_164437. KEGG R13420. Included by getKEGGModelForOrganism (using HMMs)
- ATP + N-Acetyl-L-glutamate <=> ADP + N-Acetyl-L-glutamate 5-phosphate in the system. ATP:N-acetyl-L-glutamate 5-phosphotransferase (EC 2.7.2.8), encoded by COCSADRAFT_195121. Rhea 14632; KEGG R02649. Included by getKEGGModelForOrganism (using HMMs)
- NADP+ + Orthophosphate + N-Acetyl-L-glutamate 5-semialdehyde <=> NADPH + H+ + N-Acetyl-L-glutamate 5-phosphate in the system. N-acetyl-L-glutamate-5-semialdehyde:NADP+ 5-oxidoreductase (phosphrylating) (EC 1.2.1.38), encoded by COCSADRAFT_195121. Rhea 21591; KEGG R03443. Included by getKEGGModelForOrganism (using HMMs)
- 2-Oxoglutarate + L-Aspartate <=> L-Glutamate + Oxaloacetate in the system. L-aspartate:2-oxoglutarate aminotransferase (EC 2.6.1.1), encoded by COCSADRAFT_32068 or COCSADRAFT_140624. Rhea 21827; KEGG R00355. Included by getKEGGModelForOrganism (using HMMs)
- 2-Oxoglutarate + N-Acetylornithine <=> L-Glutamate + N-Acetyl-L-glutamate 5-semialdehyde in the system. N2-acetyl-L-ornithine:2-oxoglutarate aminotransferase (EC 2.6.1.11), encoded by COCSADRAFT_195071. Rhea 18052; KEGG R02283. Included by getKEGGModelForOrganism (using HMMs)

Genes: COCSADRAFT_91374, COCSADRAFT_78202, COCSADRAFT_37906, COCSADRAFT_37268, COCSADRAFT_185254, COCSADRAFT_33300, COCSADRAFT_249815, XP_007700786.1, COCSADRAFT_36816, COCSADRAFT_172515, COCSADRAFT_197324, COCSADRAFT_32068, COCSADRAFT_140624, COCSADRAFT_295570, COCSADRAFT_32554, COCSADRAFT_200348, COCSADRAFT_38785, COCSADRAFT_124136, COCSADRAFT_349396, COCSADRAFT_193941, COCSADRAFT_31875, COCSADRAFT_175207, COCSADRAFT_324343, COCSADRAFT_195071, COCSADRAFT_195121, COCSADRAFT_164437